# Porphyrin metabolism - Caenibius sp. WL
KEGG pathway caen00860
Organism: Caenibius sp. WL (Prokaryotes > Bacteria > Alphaproteobacteria > Caenibius)
Projected from a reference pathway through KEGG orthologs, so not all of it need apply to this organism.
Only part of this genome's gene assignments is listed here.
Class: Metabolism > Metabolism of cofactors and vitamins

Cobalamin biosynthesis, cobyrinate a,c-diamide => cobalamin (module M00122, partly present):
Step 1: Cob(II)yrinate a,c diamide => Adenosyl cobyrinate a,c diamide. 2 ATP + 2 Cob(II)yrinate a,c diamide + [Reduced NADPH---hemoprotein reductase] <=> 2 Triphosphate + 2 Adenosyl cobyrinate a,c diamide + [Oxidized NADPH---hemoprotein reductase] (R12184, EC 2.5.1.17). Catalysed by cob(I)alamin adenosyltransferase: K5X80_00325; cob(I)alamin adenosyltransferase: cobO (K5X80_05745).
Step 2: Adenosyl cobyrinate a,c diamide => Adenosyl cobyrinate hexaamide. Adenosyl cobyrinate a,c diamide + 4 L-Glutamine + 4 ATP + 4 H2O <=> Adenosyl cobyrinate hexaamide + 4 L-Glutamate + 4 Orthophosphate + 4 ADP (R05225, EC 6.3.5.10). Catalysed by adenosylcobyric acid synthase: K5X80_00710.
Step 3: Adenosyl cobyrinate hexaamide => Adenosyl cobinamide. ATP + Adenosyl cobyrinate hexaamide + (R)-1-Aminopropan-2-ol <=> ADP + Orthophosphate + Adenosyl cobinamide (R07302, EC 6.3.1.10). Catalysed by adenosylcobinamide-phosphate synthase: cbiB (K5X80_00715).
Step 4: Adenosyl cobinamide => Adenosyl cobinamide phosphate. Adenosyl cobinamide + ATP <=> Adenosyl cobinamide phosphate + ADP (R05221, EC 2.7.1.156). Catalysed by adenosylcobinamide kinase / adenosylcobinamide-phosphate guanylyltransferase: cobU (K5X80_00705). Alternatively: Adenosyl cobinamide + GTP <=> Adenosyl cobinamide phosphate + GDP (R06558, EC 2.7.1.156). Catalysed by adenosylcobinamide kinase / adenosylcobinamide-phosphate guanylyltransferase: cobU.
* Alternative to steps 3-4: Adenosyl cobyrinate hexaamide => Adenosyl cobinamide phosphate. Adenosyl cobyrinate hexaamide + D-1-Aminopropan-2-ol O-phosphate + ATP <=> Adenosyl cobinamide phosphate + ADP + Orthophosphate (R06529, EC 6.3.1.10). Catalysed by adenosylcobinamide-phosphate synthase: cbiB.
Step 5: Adenosyl cobinamide phosphate => Adenosine-GDP-cobinamide. Adenosyl cobinamide phosphate + GTP <=> Adenosine-GDP-cobinamide + Diphosphate (R05222, EC 2.7.7.62). Catalysed by adenosylcobinamide kinase / adenosylcobinamide-phosphate guanylyltransferase: cobU.
Step 6: New starting compound: Dimethylbenzimidazole => N1-(5-Phospho-alpha-D-ribosyl)-5,6-dimethylbenzimidazole. Nicotinate D-ribonucleotide + Dimethylbenzimidazole <=> Nicotinate + N1-(5-Phospho-alpha-D-ribosyl)-5,6-dimethylbenzimidazole + H+ (R04148, EC 2.4.2.21). Catalysed by nicotinate-nucleotide--dimethylbenzimidazole phosphoribosyltransferase: cobT (K5X80_00735).
Step 7: N1-(5-Phospho-alpha-D-ribosyl)-5,6-dimethylbenzimidazole => alpha-Ribazole. N1-(5-Phospho-alpha-D-ribosyl)-5,6-dimethylbenzimidazole + H2O <=> alpha-Ribazole + Orthophosphate (R04594, EC 3.1.3.73). Catalysed by alpha-ribazole phosphatase: K5X80_00730.
Step 8: Adenosine-GDP-cobinamide + alpha-Ribazole => Cobamide coenzyme. Reaction R05223.

Heme biosynthesis, plants and bacteria, glutamate => heme (module M00121, partly present):
Step 1: L-Glutamate => L-Glutamyl-tRNA(Glu). tRNA(Glu) + L-Glutamate + ATP <=> L-Glutamyl-tRNA(Glu) + Diphosphate + AMP (R05578, EC 6.1.1.17). Catalysed by glutamyl-tRNA synthetase: gltX (K5X80_06250), gltX (K5X80_09795).
Step 2: L-Glutamyl-tRNA(Glu) => (S)-4-Amino-5-oxopentanoate. Reaction R04109.
Step 3: (S)-4-Amino-5-oxopentanoate => 5-Aminolevulinate. Reaction R02272.
Step 4: 5-Aminolevulinate => Porphobilinogen. 2 5-Aminolevulinate <=> Porphobilinogen + 2 H2O (R00036, EC 4.2.1.24). Catalysed by porphobilinogen synthase: hemB (K5X80_02185).
Step 5: Porphobilinogen => Hydroxymethylbilane. 4 Porphobilinogen + H2O <=> Hydroxymethylbilane + 4 Ammonia (R00084, EC 2.5.1.61). Catalysed by hydroxymethylbilane synthase: hemC (K5X80_12325).
Step 6: Hydroxymethylbilane => Uroporphyrinogen III. Reaction R03165.
Step 7: Uroporphyrinogen III => Coproporphyrinogen III. Uroporphyrinogen III <=> Coproporphyrinogen III + 4 CO2 (R03197, EC 4.1.1.37). Catalysed by uroporphyrinogen decarboxylase: hemE (K5X80_02305).
Step 8: Coproporphyrinogen III => Protoporphyrinogen IX. Coproporphyrinogen III + Oxygen <=> Protoporphyrinogen IX + 2 CO2 + 2 H2O (R03220, EC 1.3.3.3). Catalysed by coproporphyrinogen III oxidase: hemF (K5X80_03705). Alternatively: Coproporphyrinogen III + 2 S-Adenosyl-L-methionine <=> Protoporphyrinogen IX + 2 CO2 + 2 L-Methionine + 2 5'-Deoxyadenosine (R06895, EC 1.3.98.3). Catalysed by oxygen-independent coproporphyrinogen III oxidase: K5X80_06720.
Step 9: Protoporphyrinogen IX => Protoporphyrin. Reaction R03222 or R09489 or R12605.
Step 10: Protoporphyrin => Heme. Protoporphyrin + Fe2+ <=> Heme + 2 H+ (R00310, EC 4.98.1.1). Catalysed by protoporphyrin/coproporphyrin ferrochelatase: hemH (K5X80_04945).

Further reactions:
* Uroporphyrinogen III => Precorrin 2. 2 S-Adenosyl-L-methionine + Uroporphyrinogen III <=> 2 S-Adenosyl-L-homocysteine + Precorrin 2 (R03194, EC 2.1.1.107). Catalysed by uroporphyrin-III C-methyltransferase: cobA (K5X80_15025).
* Hydrogenobyrinate a,c diamide => Cob(II)yrinate a,c diamide. Hydrogenobyrinate a,c diamide + Cobalt ion + ATP + H2O <=> Cob(II)yrinate a,c diamide + Orthophosphate + ADP + H+ (R05227, EC 6.6.1.2). Catalysed by cobaltochelatase CobN: cobN (K5X80_05750); cobaltochelatase CobS: cobS (K5X80_07435); cobaltochelatase CobT: cobT (K5X80_07745).
* Coproporphyrin III => Fe-coproporphyrin III. Fe-coproporphyrin III + 2 H+ <=> Coproporphyrin III + Fe2+ (R11329, EC 4.99.1.9). Catalysed by protoporphyrin/coproporphyrin ferrochelatase: hemH.
* Glycine => 5-Aminolevulinate. Succinyl-CoA + Glycine <=> 5-Aminolevulinate + CoA + CO2 (R00830, EC 2.3.1.37). Catalysed by 5-aminolevulinate synthase: hemA (K5X80_11515).
* Cob(I)yrinate a,c diamide => Adenosyl cobyrinate a,c diamide. Cob(I)yrinate a,c diamide + ATP <=> Adenosyl cobyrinate a,c diamide + Triphosphate (R05220, EC 2.5.1.17). Catalysed by cob(I)alamin adenosyltransferase: K5X80_00325; cob(I)alamin adenosyltransferase: cobO.
* Uroporphyrinogen I => Coproporphyrinogen I. Uroporphyrinogen I <=> Coproporphyrinogen I + 4 CO2 (R04972, EC 4.1.1.37). Catalysed by uroporphyrinogen decarboxylase: hemE.
* Fe2+ => Fe3+. Oxygen + 4 Fe2+ + 4 H+ <=> 4 Fe3+ + 2 H2O (R00078, EC 1.16.3.1). Catalysed by bacterioferritin: bfr (K5X80_15680).
* Heme => Heme O. Heme + H2O + trans,trans-Farnesyl diphosphate <=> Heme O + Diphosphate (R07411, EC 2.5.1.141). Catalysed by heme o synthase: K5X80_12150.
* Heme O => Heme A. Heme O + H2O + 2 Acceptor <=> Heme A + 2 Reduced acceptor (R07412, EC 1.17.99.9). Catalysed by heme a synthase: K5X80_02440.
* Cob(I)alamin => Cobamide coenzyme. ATP + Cob(I)alamin <=> Triphosphate + Cobamide coenzyme (R01492, EC 2.5.1.17). Catalysed by cob(I)alamin adenosyltransferase: K5X80_00325; cob(I)alamin adenosyltransferase: cobO.
* Cobinamide => Adenosyl cobinamide. ATP + Cobinamide <=> Triphosphate + Adenosyl cobinamide (R07268, EC 2.5.1.17). Catalysed by cob(I)alamin adenosyltransferase: K5X80_00325; cob(I)alamin adenosyltransferase: cobO.
